Glycerophospholipid metabolism in Rhodothermus marinus DSM 4252

Class: Membrane lipid metabolism. Proteins placed by automatic annotation (unreviewed entries).

Member: glycerol-3-phosphate dehydrogenase [NAD(P)(+)] (EC 1.1.1.94); glycerol-3-phosphate dehydrogenase (NAD(+)) (EC 1.1.1.8). Genes: gpsA (Rmar_1270, D0MI52)
  sn-glycerol 3-phosphate + NAD(+) = dihydroxyacetone phosphate + NADH + H(+) [RHEA:11092]
  sn-glycerol 3-phosphate + NADP(+) = dihydroxyacetone phosphate + NADPH + H(+) [RHEA:11096]
